Sulfur relay system - Brucella pseudogrignonensis
KEGG pathway ops04122
Organism: Brucella pseudogrignonensis (Prokaryotes > Bacteria > Alphaproteobacteria > Brucella)
The steps and any description are KEGG's general ones. This genome's genes are matched to them by orthology.
Class: Genetic Information Processing > Folding, sorting and degradation

Ubiquitin and ubiquitin-like proteins (Ubls) are signalling messengers that control many cellular functions, such as cell proliferation, apoptosis, and DNA repair. It is suggested that Ub-protein modification evolved from prokaryotic sulfurtransfer systems. Molybdenum cofactor (Moco) and thiamin are sulfur-containing cofactors whose biosynthesis includes a key sulfur transfer step that uses unique sulfur carrier proteins, MoaD and ThiS. Ubiquitin, MoaD, and ThiS are all structurally related proteins whose C-termini are activated through adenylation by homologous E1-like enzymes. s2T biosynthesis may share similar chemistry with Moco and thiamin synthesis. In Saccharomyces cerevisiae, Urm1 and Uba4 function as part of a ubl protein conjugation system, though they have sequence homology to bacterial sulfur-transfer enzymes and the ability to function in sulfur transfer.

## Interactions and regulation (reference wiring, genes placed by orthology)
  Key: -> activation, -| inhibition, => induced expression, =| repressed expression, --- binding, -+- dissociation, ..> indirect effect, -/- lost interaction, ... state change.
  A8A54_04180 [iscS] -> sseA
  A8A54_04180 [iscS] -> A8A54_17270 [tusA]
  A8A54_03055 [moaD] --- A8A54_18210 [moeB]/A8A54_21295 [moeZR]
  A8A54_03055 [moaD] -> A8A54_03050 [MOCS2B]
  A8A54_04180 [iscS] -> A8A54_18210 [moeB]/A8A54_21295 [moeZR]

## Genes
  A8A54_04180: cysteine desulfurase [K04487; EC 2.8.1.7]
  sseA (A8A54_04875): 3-mercaptopyruvate sulfurtransferase [K01011; EC 2.8.1.1, 2.8.1.2]
  A8A54_17270: response regulator SirA [K04085; EC 2.8.1.-]
  A8A54_07495: tRNA 2-thiouridine(34) synthase MnmA [K00566; EC 2.8.1.13]
  A8A54_03050: molybdopterin synthase catalytic subunit [K03635; EC 2.8.1.12]
  A8A54_04315: cyclic pyranopterin phosphate synthase MoaA [K03639; EC 4.1.99.22]
  A8A54_03055: molybdopterin converting factor subunit 1 [K03636]
  A8A54_18210: thiamine biosynthesis protein ThiF [K21029; EC 2.7.7.80]
  A8A54_21295: ubiquitin-activating enzyme [K21147; EC 2.7.7.80, 2.7.7.-, 2.8.1.11, 2.8.1.-]
  A8A54_05325: molybdenum cofactor biosynthesis protein [K03637; EC 4.6.1.17]
